Organism: Secale cereale
Source: MapMan bin assignment (PLAZA 5.0)

Genes assigned to this bin (4):
GWHGASIY014944, GWHGASIY011116, GWHGASIY021741, GWHGASIY007790

MapMan bin: Cellular respiration > oxidative phosphorylation > NADH dehydrogenase complex > non-core modules > carbonic anhydrase component (gamma-CA)
Identifier: 2.4.1.4.10
Parent bin: Cellular respiration > oxidative phosphorylation > NADH dehydrogenase complex > non-core modules
